1,6-anhydro-N-acetylmuramate degradation in Streptomyces violaceus subsp. violarus

Class: Amino-sugar metabolism. Proteins placed by automatic annotation (unreviewed entries).

Member: anhydro-N-acetylmuramic acid kinase (EC 2.7.1.170). Genes: anmK (FHS41_001076, A0A7W4ZLA7)
  1,6-anhydro-N-acetyl-beta-muramate + ATP + H2O = N-acetyl-D-muramate 6-phosphate + ADP + H(+) [RHEA:24952]
